# Peptidoglycan biosynthesis - Tetragenococcus koreensis
KEGG pathway tkr00550
Organism: Tetragenococcus koreensis (Prokaryotes > Bacteria > Bacilli > Tetragenococcus)
The steps and any description are KEGG's general ones. This genome's genes are matched to them by orthology.
Class: Metabolism > Glycan biosynthesis and metabolism

Reactions:
  UDP-N-acetyl-alpha-D-glucosamine => UDP-N-acetyl-3-(1-carboxyvinyl)-D-glucosamine. Phosphoenolpyruvate + UDP-N-acetyl-alpha-D-glucosamine <=> UDP-N-acetyl-3-(1-carboxyvinyl)-D-glucosamine + Orthophosphate (R00660, EC 2.5.1.7). Catalysed by UDP-N-acetylglucosamine 1-carboxyvinyltransferase: murA (C7K43_05230), C7K43_06265.
  UDP-N-acetyl-3-(1-carboxyvinyl)-D-glucosamine => UDP-N-acetylmuramate. UDP-N-acetylmuramate + NAD+ <=> UDP-N-acetyl-3-(1-carboxyvinyl)-D-glucosamine + NADH + H+ (R03191, EC 1.3.1.98). Catalysed by UDP-N-acetylmuramate dehydrogenase: murB (C7K43_05545).
  UDP-N-acetylmuramate => UDP-N-acetylmuramoyl-L-alanine. ATP + UDP-N-acetylmuramate + L-Alanine <=> ADP + Orthophosphate + UDP-N-acetylmuramoyl-L-alanine (R03193, EC 6.3.2.8). Catalysed by UDP-N-acetylmuramate--alanine ligase: C7K43_03810.
  UDP-N-acetylmuramoyl-L-alanine => UDP-N-acetylmuramoyl-L-alanyl-D-glutamate. ATP + UDP-N-acetylmuramoyl-L-alanine + D-Glutamate <=> ADP + Orthophosphate + UDP-N-acetylmuramoyl-L-alanyl-D-glutamate (R02783, EC 6.3.2.9). Catalysed by UDP-N-acetylmuramoylalanine--D-glutamate ligase: C7K43_00435.
  UDP-N-acetylmuramoyl-L-alanyl-gamma-D-glutamyl-L-lysine + D-Alanyl-D-alanine => UDPMurNAc(oyl-L-Ala-D-gamma-Glu-L-Lys-D-Ala-D-Ala). ATP + UDP-N-acetylmuramoyl-L-alanyl-gamma-D-glutamyl-L-lysine + D-Alanyl-D-alanine <=> ADP + Orthophosphate + UDPMurNAc(oyl-L-Ala-D-gamma-Glu-L-Lys-D-Ala-D-Ala) (R04573, EC 6.3.2.10). Catalysed by UDP-N-acetylmuramoyl-tripeptide--D-alanyl-D-alanine ligase: C7K43_09705.
  UDPMurNAc(oyl-L-Ala-D-gamma-Glu-L-Lys-D-Ala-D-Ala) + di-trans,poly-cis-Undecaprenyl phosphate => MurAc(oyl-L-Ala-D-gamma-Glu-L-Lys-D-Ala-D-Ala)-diphospho-undecaprenol. UDPMurNAc(oyl-L-Ala-D-gamma-Glu-L-Lys-D-Ala-D-Ala) + di-trans,poly-cis-Undecaprenyl phosphate <=> UMP + MurAc(oyl-L-Ala-D-gamma-Glu-L-Lys-D-Ala-D-Ala)-diphospho-undecaprenol (R05629, EC 2.7.8.13). Catalysed by phospho-N-acetylmuramoyl-pentapeptide-transferase: C7K43_00430.
  MurAc(oyl-L-Ala-D-gamma-Glu-L-Lys-D-Ala-D-Ala)-diphospho-undecaprenol => Undecaprenyl-diphospho-N-acetylmuramoyl-(N-acetylglucosamine)-L-alanyl-gamma-D-glutamyl-L-lysyl-D-alanyl-D-alanine. MurAc(oyl-L-Ala-D-gamma-Glu-L-Lys-D-Ala-D-Ala)-diphospho-undecaprenol + UDP-N-acetyl-alpha-D-glucosamine <=> Undecaprenyl-diphospho-N-acetylmuramoyl-(N-acetylglucosamine)-L-alanyl-gamma-D-glutamyl-L-lysyl-D-alanyl-D-alanine + UDP (R05662, EC 2.4.1.227). Catalysed by UDP-N-acetylglucosamine--N-acetylmuramyl-(pentapeptide) pyrophosphoryl-undecaprenol N-acetylglucosamine transferase: murG (C7K43_00440).
  Undecaprenyl-diphospho-N-acetylmuramoyl-(N-acetylglucosamine)-L-alanyl-gamma-D-glutamyl-L-lysyl-D-alanyl-D-alanine => Undecaprenyl-diphospho-N-acetylmuramoyl-(N-acetylglucosamine)-L-alanyl-D-isoglutaminyl-L-lysyl-D-alanyl-D-alanine. ATP + Undecaprenyl-diphospho-N-acetylmuramoyl-(N-acetylglucosamine)-L-alanyl-gamma-D-glutamyl-L-lysyl-D-alanyl-D-alanine + Ammonia <=> ADP + Orthophosphate + Undecaprenyl-diphospho-N-acetylmuramoyl-(N-acetylglucosamine)-L-alanyl-D-isoglutaminyl-L-lysyl-D-alanyl-D-alanine (R05030, EC 6.3.5.13). Catalysed by lipid II isoglutaminyl synthase (glutamine-hydrolysing): C7K43_09865; lipid II isoglutaminyl synthase (glutamine-hydrolysing): C7K43_09860.
  UDP-N-acetylmuramoyl-L-alanyl-D-glutamate => UDP-N-acetylmuramoyl-L-alanyl-gamma-D-glutamyl-meso-2,6-diaminopimelate. ATP + UDP-N-acetylmuramoyl-L-alanyl-D-glutamate + meso-2,6-Diaminoheptanedioate <=> ADP + Orthophosphate + UDP-N-acetylmuramoyl-L-alanyl-gamma-D-glutamyl-meso-2,6-diaminopimelate (R02788, EC 6.3.2.13). Catalysed by UDP-N-acetylmuramoyl-L-alanyl-D-glutamate--2,6-diaminopimelate ligase: C7K43_09960.
  UDP-N-acetylmuramoyl-L-alanyl-gamma-D-glutamyl-meso-2,6-diaminopimelate + D-Alanyl-D-alanine => UDP-N-acetylmuramoyl-L-alanyl-D-glutamyl-6-carboxy-L-lysyl-D-alanyl-D-alanine. ATP + UDP-N-acetylmuramoyl-L-alanyl-gamma-D-glutamyl-meso-2,6-diaminopimelate + D-Alanyl-D-alanine <=> ADP + Orthophosphate + UDP-N-acetylmuramoyl-L-alanyl-D-glutamyl-6-carboxy-L-lysyl-D-alanyl-D-alanine (R04617, EC 6.3.2.10). Catalysed by UDP-N-acetylmuramoyl-tripeptide--D-alanyl-D-alanine ligase: C7K43_09705.
  UDP-N-acetylmuramoyl-L-alanyl-D-glutamyl-6-carboxy-L-lysyl-D-alanyl-D-alanine + di-trans,poly-cis-Undecaprenyl phosphate => Undecaprenyl-diphospho-N-acetylmuramoyl-L-alanyl-D-glutamyl-meso-2,6-diaminopimeloyl-D-alanyl-D-alanine. UDP-N-acetylmuramoyl-L-alanyl-D-glutamyl-6-carboxy-L-lysyl-D-alanyl-D-alanine + di-trans,poly-cis-Undecaprenyl phosphate <=> UMP + Undecaprenyl-diphospho-N-acetylmuramoyl-L-alanyl-D-glutamyl-meso-2,6-diaminopimeloyl-D-alanyl-D-alanine (R05630, EC 2.7.8.13). Catalysed by phospho-N-acetylmuramoyl-pentapeptide-transferase: C7K43_00430.
  Undecaprenyl-diphospho-N-acetylmuramoyl-L-alanyl-D-glutamyl-meso-2,6-diaminopimeloyl-D-alanyl-D-alanine => Undecaprenyl-diphospho-N-acetylmuramoyl-(N-acetylglucosamine)-L-alanyl-D-glutamyl-meso-2,6-diaminopimeloyl-D-alanyl-D-alanine. Undecaprenyl-diphospho-N-acetylmuramoyl-L-alanyl-D-glutamyl-meso-2,6-diaminopimeloyl-D-alanyl-D-alanine + UDP-N-acetyl-alpha-D-glucosamine <=> Undecaprenyl-diphospho-N-acetylmuramoyl-(N-acetylglucosamine)-L-alanyl-D-glutamyl-meso-2,6-diaminopimeloyl-D-alanyl-D-alanine + UDP (R05032, EC 2.4.1.227). Catalysed by UDP-N-acetylglucosamine--N-acetylmuramyl-(pentapeptide) pyrophosphoryl-undecaprenol N-acetylglucosamine transferase: murG.
  UDP-N-acetyl-3-(1-carboxyvinyl)-D-glucosamine => UDP-N-acetylmuramate. UDP-N-acetylmuramate + NADP+ <=> UDP-N-acetyl-3-(1-carboxyvinyl)-D-glucosamine + NADPH + H+ (R03192, EC 1.3.1.98). Catalysed by UDP-N-acetylmuramate dehydrogenase: murB.
  D-Alanine <=> D-Alanyl-D-alanine. ATP + 2 D-Alanine <=> ADP + Orthophosphate + D-Alanyl-D-alanine (R01150, EC 6.3.2.4). Catalysed by D-alanine-D-alanine ligase: C7K43_02920, C7K43_09710.
  di-trans,poly-cis-Undecaprenol => di-trans,poly-cis-Undecaprenyl phosphate. ATP + di-trans,poly-cis-Undecaprenol <=> ADP + di-trans,poly-cis-Undecaprenyl phosphate (R05626, EC 2.7.1.66). Catalysed by undecaprenol kinase: C7K43_04855.
  trans,trans-Farnesyl diphosphate => di-trans,poly-cis-Undecaprenyl diphosphate. trans,trans-Farnesyl diphosphate + 8 Isopentenyl diphosphate <=> di-trans,poly-cis-Undecaprenyl diphosphate + 8 Diphosphate (R06447, EC 2.5.1.31). Catalysed by undecaprenyl diphosphate synthase: C7K43_01335.
  di-trans,poly-cis-Undecaprenyl diphosphate => di-trans,poly-cis-Undecaprenyl phosphate. di-trans,poly-cis-Undecaprenyl diphosphate + H2O <=> di-trans,poly-cis-Undecaprenyl phosphate + Orthophosphate (R05627, EC 3.6.1.27). Catalysed by undecaprenyl-diphosphatase: C7K43_03480; undecaprenyl-diphosphatase: C7K43_09990.

Other genes on the map:
  C7K43_02965: penicillin-binding protein [K05366; EC 2.4.99.28, 3.4.16.4]
  C7K43_09940: penicillin-binding protein [K12555; EC 2.4.99.28, 3.4.16.4]
  C7K43_04790: D-alanyl-D-alanine carboxypeptidase [K07258; EC 3.4.16.4]
  C7K43_08515: penicillin binding protein PBP4B [K21469; EC 3.4.16.4]
  C7K43_03985: peptidase M15 [K07260; EC 3.4.17.14]
  C7K43_04975: transglycosylase [K03693]
  C7K43_04220: penicillin-binding protein 2 [K00687]
  C7K43_00425: cell division protein FtsI [K12556]
